Organism: Neomicrococcus aestuarii. Proteins placed by automatic annotation (unreviewed entries).

Sub-pathway: D-glyceraldehyde 3-phosphate and beta-D-fructose 6-phosphate from D-ribose 5-phosphate and D-xylulose 5-phosphate (non-oxidative stage)
Step 2 of 3: transaldolase (EC 2.2.1.2). Genes: tal (BHE16_03125, A0A1L2ZLB9)
  D-sedoheptulose 7-phosphate + D-glyceraldehyde 3-phosphate = D-erythrose 4-phosphate + beta-D-fructose 6-phosphate [RHEA:17053]

Sub-pathway: D-ribulose 5-phosphate from D-glucose 6-phosphate (oxidative stage)
Step 1 of 3: glucose-6-phosphate dehydrogenase (NADP(+)) (EC 1.1.1.49); glucose-6-phosphate dehydrogenase [NAD(P)(+)] (EC 1.1.1.363). Genes: zwf (BHE16_03135, A0A1L2ZQK6)
  D-glucose 6-phosphate + NADP(+) = 6-phospho-D-glucono-1,5-lactone + NADPH + H(+) [RHEA:15841]
Step 3 of 3: phosphogluconate dehydrogenase (NADP(+)-dependent, decarboxylating) (EC 1.1.1.44). Genes: BHE16_01885 (A0A1L2ZLH0)
  6-phospho-D-gluconate + NADP(+) = D-ribulose 5-phosphate + CO2 + NADPH [RHEA:10116]

Pathway: pentose phosphate pathway (carbohydrate degradation) in Neomicrococcus aestuarii.
